One subsystem of 2029117.3 (emmamglass/ProbioticsAndWomensHealth), a genome-scale metabolic model of Vandammella animalimorsus: 10 reactions and 15 genes.
The model file names no subsystems; reactions are grouped by the subsystem or pathway that their identifiers have in BiGG, VMH, KEGG or MetaCyc, so a group may be only a fragment of its pathway.
The model names genes by KEGG entries, such as ajs:Ajs_2067. These are probably homologs, not this organism's own genes.

1. Succinyl-Coa:2,3,4,5-Tetrahydropyridine-2,6-Dicarboxylate N-Succinyltransferase, EC 2.3.1.117
   tetrahydrodipicolinate + H2O + Succinyl-CoA <-> N-Succinyl-L-2-amino-6-oxopimelate + CoA  (cytosol)
   Genes: ajs:Ajs_2067

2. N-Succinyl-L-2,6-Diaminoheptanedioate:2-Oxoglutarate Amino-Transferase, EC 2.6.1.17
   N-Succinyl-L-2,6-diaminopimelate + 2-Oxoglutarate <-> L-Glutamate + N-Succinyl-L-2-amino-6-oxopimelate  (cytosol)
   Genes: fau:Fraau_0510 or ctt:CtCNB1_2343 or hyr:BSY239_2438

3. 2-Aminoadipic Aminotransferase, EC 2.6.1.39
   L-2-Aminoadipate + 2-Oxoglutarate <-> 2-Oxoadipate + L-Glutamate  (cytosol)
   Genes: oto:ADJ79_03875

4. (S)-2,3,4,5-tetrahydropyridine-2,6-dicarboxylate:NAD(P)+ oxidoreductase, EC 1.3.1.26
   NAD + tetrahydrodipicolinate <-> Dihydrodipicolinate + NADH + H+  (cytosol)
   Genes: aav:Aave_4553

5. (S)-2,3,4,5-tetrahydropyridine-2,6-dicarboxylate:NAD(P)+ oxidoreductase, EC 1.3.1.26
   NADP + tetrahydrodipicolinate <-> NADPH + H+ + Dihydrodipicolinate  (cytosol)
   Genes: aav:Aave_4553

6. N-Succinyl-LL-2,6-diaminoheptanedioate amidohydrolase, EC 3.5.1.18
   N-Succinyl-L-2,6-diaminopimelate + H2O <-> Succinate + LL-2,6-Diaminopimelate  (cytosol)
   Genes: noh:G5V57_19940 or dpy:BA022_04105

7. DAPE, EC 5.1.1.7
   LL-2,6-Diaminopimelate <-> meso-2,6-Diaminopimelate  (cytosol)
   Genes: cke:B5M06_02445

8. Udp-N-Acetylmuramoyl-L-Alanyl-D-Glutamate:(L)-Meso-2,6-Diaminoheptanedioate Gamma-Ligase (Adp-Forming), EC 6.3.2.13
   UDP-N-acetylmuramoyl-L-alanyl-D-glutamate + ATP + meso-2,6-Diaminopimelate -> UDP-N-acetylmuramoyl-L-alanyl-D-gamma-glutamyl-meso-2-6-diaminopimelate + ADP + Phosphate + H+  (cytosol)
   Genes: simp:C6571_04560

9. UDP-N-acetylmuramoyl-L-alanyl-D-glutamyl-meso-2,6-diaminopimeloyl-D-alanyl-D-alanine synthetase, EC 6.3.2.10, 6.3.2.15
   UDP-N-acetylmuramoyl-L-alanyl-D-gamma-glutamyl-meso-2-6-diaminopimelate + ATP + Ala-Ala <-> UDP-N-acetylmuramoyl-L-alanyl-D-glutamyl-6-carboxy-L-lysyl-D-alanyl- D-alanine + ADP + Phosphate + H+  (cytosol)
   Genes: hmo:HM1_1592 or halk:CUU95_12670 or kim:G3T16_04170 or acio:EAG14_18150

10. DAP-decarboxylase, EC 4.1.1.20
   H+ + meso-2,6-Diaminopimelate -> L-Lysine + CO2  (cytosol)
   Genes: dpy:BA022_11250

Subsystem: Lysine biosynthesis